Organism: Zea mays Oh43
Source: MaizeGDB_E2P2_Oh43 E2P2 pathway table (computationally predicted pathway/genome database)

Steps:
1. ammonium + 2-oxoglutarate + NADPH + H+ <=> L-glutamate + H2O + NADP+ (EC 1.4.1.4)
   enzyme: glutamate dehydrogenase (NADP(+)), encoded by Zm00039ab164060

Genes (1): Zm00039ab164060

Pathway name: L-glutamate biosynthesis III

Identifier: GLUTSYNIII-PWY
Pathway class: L-glutamate Biosynthesis
Linked pathways: 2-oxoglutarate -> TCA cycle; L-glutamate -> L-glutamine biosynthesis I -> L-Ornithine Biosynthesis -> L-arginine Biosynthesis -> L-proline biosynthesis I
Evidence in the reference record: experimental

Summary (from the reference record of this pathway):
This Pathway in Bacteria:

Escherichia coli K-12 can synthesize glutamate from ammonia in two pathways. In addition, if complex sources of nitrogen are available, other pathways (see below) become active and take over glutamate synthesis.

The pathway shown here synthesizes L-glutamate directly from ammonia, 2-oxoglutarate, and NADPH. The other is a cyclic pathway, which consists of two steps and requires ATP, and is described at ammonia assimilation cycle III).

Unlike the cyclic pathway, the pathway shown here does not require ATP to drive the reaction. The Km for ammonia of this reaction is much higher than that of the ATP-driven cyclic pathway.

Expression of the two ammonia-to-glutamate pathways is regulated so that they operate under different environmental circumstances. The ATP-independent pathway functions when ammonia is abundant; the ATP-driven pathway functions when concentrations of ammonia are low. The ATP-independent pathway offers significant energy savings over the ATP-driven pathway, as the latter uses over 10 percent of the cell's total expenditure of ATP when it is active [PMID 11807064].

If complex sources of nitrogen are available, glutamate can be synthesized from arginine ( L-arginine degradation II (AST pathway)) or proline ( L-proline degradation) or from α-ketoglutarate by transamination of the amino group from arginine or aspartate.

The complexity of glutamate biosynthesis reflects the quantitatively central role that the amino acid plays in the metabolism of Escherichia coli. It is a major constituent of E. coli's proteins and because it is a major nitrogen donor for other biosyntheses, about 80% of the cell's nitrogen flows through glutamate when Escherichia coli is growing on a medium containing ammonia as the total source of nitrogen.

This Pathway in Yeast:

Like Escherichia coli K-12 yeast cells contain 2 pathways for the synthesis of glutamate. One of the pathways, shown here, is mediated by two isoforms of glutamate dehydrogenase, encoded by GDH1 and GDH3 [PMID 2989290, 9287019] (this pathway), while the second pathway is driven by the combined activities of glutamine synthetase and glutamate synthase, encoded by GLN1 and GLT1, respectively [PMID 2570348, 8923741] (see ammonia assimilation cycle III).

Studies of GDH1 and GDH3 regulation indicate that the cell uses these isoforms under different growth conditions [PMID 11562373]. Expression of GDH3 is induced by ethanol and repressed by glucose, whereas GDH1 expression is high in either carbon source. Gdh1p uses α-ketoglutarate at a higher rate than Gdh3p. Thus, under fermentative growth conditions, Gdh1p drives glutamate biosynthesis, whereas in nonfermentable or limiting carbon sources, Gdh3p is the key isoform involved in balancing distribution of α-ketoglutarate to glutamate biosynthesis and energy metabolism.
